A KEGG organism pathway
Organism: Cellulomonas palmilytica (Prokaryotes > Bacteria > Actinomycetota > Cellulomonas)
The steps and any description are KEGG's general ones. This genome's genes are matched to them by orthology.

## Reaction sequence 1
Step 1: D-Glucuronate <=> D-Fructuronate (R01482, EC 5.3.1.12). Catalysed by glucuronate isomerase: uxaC (F1D97_00685), uxaC (F1D97_15225).
Step 2: D-Fructuronate <=> D-Mannonate. D-Mannonate + NAD+ <=> D-Fructuronate + NADH + H+ (R02454, EC 1.1.1.57). Catalysed by fructuronate reductase: F1D97_00695.
Step 3: D-Mannonate <=> 2-Dehydro-3-deoxy-D-gluconate. D-Mannonate <=> 2-Dehydro-3-deoxy-D-gluconate + H2O (R05606, EC 4.2.1.8). Catalysed by mannonate dehydratase: F1D97_15195.
Step 4: 2-Dehydro-3-deoxy-D-gluconate <=> 2-Dehydro-3-deoxy-6-phospho-D-gluconate. ATP + 2-Dehydro-3-deoxy-D-gluconate <=> ADP + 2-Dehydro-3-deoxy-6-phospho-D-gluconate (R01541, EC 2.7.1.45). Catalysed by 2-dehydro-3-deoxygluconokinase: F1D97_00780.
Step 5: 2-Dehydro-3-deoxy-6-phospho-D-gluconate <=> Pyruvate + D-Glyceraldehyde 3-phosphate. 2-Dehydro-3-deoxy-6-phospho-D-gluconate <=> D-Glyceraldehyde 3-phosphate + Pyruvate (R05605, EC 4.1.2.14). Catalysed by 2-dehydro-3-deoxyphosphogluconate aldolase / (4S)-4-hydroxy-2-oxoglutarate aldolase: eda (F1D97_00785).

## Further reactions
  UDP-glucose <=> UDP-glucuronate. UDP-glucose + H2O + 2 NAD+ <=> UDP-glucuronate + 2 NADH + 2 H+ (R00286, EC 1.1.1.22). Catalysed by UDPglucose 6-dehydrogenase: F1D97_06075.
  D-Xylulose <=> D-Xylulose 5-phosphate. ATP + D-Xylulose <=> ADP + D-Xylulose 5-phosphate (R01639, EC 2.7.1.17). Catalysed by xylulokinase: xylB (F1D97_05455).
  D-Glucose 1-phosphate => UDP-glucose. UTP + D-Glucose 1-phosphate <=> Diphosphate + UDP-glucose (R00289, EC 2.7.7.9). Catalysed by UTP--glucose-1-phosphate uridylyltransferase: galU (F1D97_06475).
  D-Galacturonate <=> D-Tagaturonate (R01983, EC 5.3.1.12). Catalysed by glucuronate isomerase: uxaC.
  D-Xylose <=> D-Xylulose (R01432, EC 5.3.1.5). Catalysed by xylose isomerase: F1D97_05460.
  Pectate => 4-(4-Deoxy-alpha-D-gluc-4-enuronosyl)-D-galacturonate. Pectate <=> 4-(4-Deoxy-alpha-D-gluc-4-enuronosyl)-D-galacturonate + Pectate (R02361, EC 4.2.2.2). Catalysed by pectate lyase: F1D97_11710, F1D97_12435; pectate lyase: F1D97_09515.
  D-Ribulose 5-phosphate <=> D-Xylulose 5-phosphate (R01529, EC 5.1.3.1). Catalysed by ribulose-phosphate 3-epimerase: rpe (F1D97_11345).
  L-Arabinose <=> L-Ribulose (R01761, EC 5.3.1.4). Catalysed by L-arabinose isomerase: araA (F1D97_16885).
  L-Ribulose 5-phosphate <=> D-Xylulose 5-phosphate (R05850, EC 5.1.3.4). Catalysed by L-ribulose-5-phosphate 4-epimerase: F1D97_16890.

The pathway described above: Pentose and glucuronate interconversions - Cellulomonas palmilytica
KEGG pathway cpal00040
Class: Metabolism > Carbohydrate metabolism

## Modules complete in this genome
  Glucuronate degradation, glucuronate => pyruvate + glyceraldehyde-3P (M00061)
